Organism: Acetobacterium bakii. Proteins placed by automatic annotation (unreviewed entries).

Sub-pathway: UDP-N-acetyl-alpha-D-glucosamine from N-acetyl-alpha-D-glucosamine 1-phosphate
Step 1 of 1: UDP-N-acetylglucosamine diphosphorylase (EC 2.7.7.23); glucosamine-1-phosphate N-acetyltransferase (EC 2.3.1.157). Genes: glmU (AKG39_01785, A0A0L6U453)
  N-acetyl-alpha-D-glucosamine 1-phosphate + UTP + H(+) = UDP-N-acetyl-alpha-D-glucosamine + diphosphate [RHEA:13509]
  alpha-D-glucosamine 1-phosphate + acetyl-CoA = N-acetyl-alpha-D-glucosamine 1-phosphate + CoA + H(+) [RHEA:13725]

Pathway: UDP-N-acetyl-alpha-D-glucosamine biosynthesis (nucleotide-sugar biosynthesis) in Acetobacterium bakii.
